Organism: Pandoraea anhela. Proteins placed by automatic annotation (unreviewed entries).

Member: alpha,alpha-trehalose-phosphate synthase (UDP-forming) (EC 2.4.1.15). Genes: otsA (PAN31108_00274, A0A5E4RR38)
  D-glucose 6-phosphate + UDP-alpha-D-glucose = alpha,alpha-trehalose 6-phosphate + UDP + H(+) [RHEA:18889]
Member: trehalose-phosphatase (EC 3.1.3.12). Genes: PAN31108_00273 (A0A5E4RLW8)
  alpha,alpha-trehalose 6-phosphate + H2O = alpha,alpha-trehalose + phosphate [RHEA:23420]

Pathway: trehalose biosynthesis (glycan biosynthesis) in Pandoraea anhela.
